Cell Envelope Biosynthesis in Bifidobacterium magnum LMG 11591
Subsystem of EMBL GEMs Bifidobacterium magnum LMG 11591, a genome-scale metabolic model of Bifidobacterium magnum LMG 11591. It holds 51 reactions and 27 genes.
The model file names no subsystems; reactions are grouped by the subsystem or pathway that their identifiers have in BiGG, VMH, KEGG or MetaCyc, so a group may be only a fragment of its pathway.

1. D-alanine-D-alanine ligase (reversible) (ALAALAr), EC 6.3.2.4
   2 D-Alanine + ATP <-> ADP + D-Alanyl-D-alanine + H+ + Phosphate  (cytosol)
   Genes: WP_022859940.1

2. UDP-N-acetylmuramoyl-L-alanyl-D-glutamyl-meso-2,6-diaminopimeloyl-D-alanyl-D-alanine synthetase (UGMDDS), EC 6.3.2.10
   D-Alanyl-D-alanine + ATP + UDP-N-acetylmuramoyl-L-alanyl-D-gamma-glutamyl-meso-2,6-diaminopimelate -> ADP + H+ + Phosphate + UDP-N-acetylmuramoyl-L-alanyl-D-glutamyl-meso-2,6-diaminopimeloyl-D-alanyl-D-alanine  (cytosol)
   Genes: WP_022859591.1

3. Phospho-N-acetylmuramoyl-pentapeptide-transferase (meso-2,6-diaminopimelate) (PAPPT3), EC 2.7.8.13
   Undecaprenyl phosphate + UDP-N-acetylmuramoyl-L-alanyl-D-glutamyl-meso-2,6-diaminopimeloyl-D-alanyl-D-alanine -> Undecaprenyl-diphospho-N-acetylmuramoyl-L-alanyl-D-glutamyl-meso-2,6-diaminopimeloyl-D-alanyl-D-alanine + UMP  (cytosol)
   Genes: WP_022859592.1

4. UDP-N-acetylglucosamine-N-acetylmuramyl-(pentapeptide)pyrophosphoryl-undecaprenol N-acetylglucosamine transferase (UAGPT3), EC 2.4.1.227
   UDP-N-acetyl-D-glucosamine + Undecaprenyl-diphospho-N-acetylmuramoyl-L-alanyl-D-glutamyl-meso-2,6-diaminopimeloyl-D-alanyl-D-alanine -> H+ + Undecaprenyl-diphospho-N-acetylmuramoyl-(N-acetylglucosamine)-L-ala-D-glu-meso-2,6-diaminopimeloyl-D-ala-D-ala + UDP  (cytosol)
   Genes: WP_026501971.1

5. PBP substrate translocator (UAAGMDt)
   Undecaprenyl-diphospho-N-acetylmuramoyl-(N-acetylglucosamine)-L-ala-D-glu-meso-2,6-diaminopimeloyl-D-ala-D-ala [cytosol] <-> Undecaprenyl-diphospho-N-acetylmuramoyl-(N-acetylglucosamine)-L-ala-D-glu-meso-2,6-diaminopimeloyl-D-ala-D-ala [extracellular space]
   Genes: WP_026501937.1

6. Murein polymerizing transglycosylase 2 (three linked units) (MPTG2ex)
   Two linked disacharide pentapeptide murein units (uncrosslinked, middle of chain) + Undecaprenyl-diphospho-N-acetylmuramoyl-(N-acetylglucosamine)-L-ala-D-glu-meso-2,6-diaminopimeloyl-D-ala-D-ala -> H+ + Three linked disacharide pentapeptide murein units (uncrosslinked, middle of chain) + Undecaprenyl diphosphate  (extracellular space)
   Genes: WP_022859846.1

7. Murein crosslinking transpeptidase 1A:(A2pm->D-ala) (periplasm) (MCTP2Aex)
   Three linked disacharide pentapeptide murein units (uncrosslinked, middle of chain) -> 2 D-Alanine + Three disacharide linked murein units (pentapeptide crosslinked tetrapeptide (A2pm->D-ala) tetrapeptide corsslinked tetrapeptide (A2pm->D-ala)) (middle of chain)  (extracellular space)
   Genes: WP_022859846.1

8. Murein polymerizing transglycosylase (MPTGex)
   2 Undecaprenyl-diphospho-N-acetylmuramoyl-(N-acetylglucosamine)-L-ala-D-glu-meso-2,6-diaminopimeloyl-D-ala-D-ala -> 2 H+ + Two linked disacharide pentapeptide murein units (uncrosslinked, middle of chain) + 2 Undecaprenyl diphosphate  (extracellular space)
   Genes: WP_022859846.1

9. Murein crosslinking transpeptidase 1A:(A2pm->D-ala) (periplasm) (MCTP1Aex)
   Two linked disacharide pentapeptide murein units (uncrosslinked, middle of chain) -> D-Alanine + Two disacharide linked murein units, pentapeptide crosslinked tetrapeptide (A2pm->D-ala) (middle of chain)  (extracellular space)
   Genes: WP_022859846.1

10. Murein crosslinking transpeptidase 1B:(A2pm->A2pm) (periplasm) (MCTP1Bex)
   Two linked disacharide pentapeptide murein units (uncrosslinked, middle of chain) -> D-Alanyl-D-alanine + Two disacharide linked murein units, pentapeptide corsslinked tripeptide (A2pm->A2pm) (middle of chain)  (extracellular space)
   Genes: WP_022859846.1

11. Ethanolamine ammonia-lyase (ETHAAL), EC 4.3.1.7
   Ethanolamine -> Acetaldehyde + Ammonium  (cytosol)

12. Fatty-acid-CoA thioesterase (decanoate) (FACOAE100), EC 3.1.2.2
   Decanoyl-CoA (n-C10:0CoA) + H2O -> CoA + Decanoate (n-C10:0) + H+  (cytosol)
   Genes: WP_022859000.1

13. Acyl-[acyl-carrier-protein] synthetase  (n-C10:0) (AACPS8), EC 6.2.1.20
   Acyl carrier protein + ATP + Decanoate (n-C10:0) -> AMP + Decanoyl-ACP (n-C10:0ACP) + Diphosphate  (cytosol)

14. 3-oxoacyl-[acyl-carrier-protein] synthase (n-C12:0) (3OAS120), EC 2.3.1.86
   Decanoyl-ACP (n-C10:0ACP) + H+ + Malonyl-[acyl-carrier protein] -> 3-Oxododecanoyl-[acyl-carrier protein] + Acyl carrier protein + CO2  (cytosol)

15. 3-oxoacyl-[acyl-carrier-protein] reductase (n-C12:0) (3OAR120), EC 2.3.1.86
   3-Oxododecanoyl-[acyl-carrier protein] + H+ + NADPH <-> (R)-3-Hydroxydodecanoyl-[acyl-carrier protein] + NADP+  (cytosol)
   Genes: WP_022859175.1

16. Acyl-[acyl-carrier-protein] synthetase  (n-C16:0) (AACPS3), EC 6.2.1.20
   Acyl carrier protein + ATP + Hexadecanoate (n-C16:0) -> AMP + Palmitoyl-ACP (n-C16:0ACP) + Diphosphate  (cytosol)

17. Acyl-[acyl-carrier-protein] synthetase  (n-C18:0) (AACPS6), EC 6.2.1.20
   Acyl carrier protein + ATP + Octadecanoate (n-C18:0) -> AMP + Octadecanoyl-ACP (n-C18:0ACP) + Diphosphate  (cytosol)

18. Fatty-acid-CoA thioesterase (hexadecanoate) (FACOAE160), EC 3.1.2.22
   H2O + Palmitoyl-CoA (n-C16:0CoA) -> CoA + H+ + Hexadecanoate (n-C16:0)  (cytosol)
   Genes: WP_022859000.1

19. Fatty-acid-CoA thioesterase (octadecanoate) (FACOAE180), EC 3.1.2.2
   H2O + Stearoyl-CoA (n-C18:0CoA) -> CoA + H+ + Octadecanoate (n-C18:0)  (cytosol)
   Genes: WP_022859000.1

20. Fatty-acid-CoA thioesterase (hexanoate) (FACOAE60)
   H2O + Hexanoyl-CoA (n-C6:0CoA) -> CoA + H+ + Hexanoate (n-C6:0)  (cytosol)
   Genes: WP_022859000.1

21. Fatty-acid-CoA thioesterase (octanoate) (FACOAE80)
   H2O + Octanoyl-CoA (n-C8:0CoA) -> CoA + H+ + Octanoate (n-C8:0)  (cytosol)
   Genes: WP_022859000.1

22. Fatty-acid-CoA ligase (dodecanoate transport via vectoral Co-A coupling) (FACOAL120t2pp)
   ATP [cytosol] + CoA [cytosol] + Dodecanoate (n-C12:0) [periplasm] + H+ [periplasm] -> AMP [cytosol] + Dodecanoyl-CoA (n-C12:0CoA) [cytosol] + H+ [cytosol] + Diphosphate [cytosol]

23. Fatty-acid-CoA thioesterase (dodecanoate) (FACOAE120), EC 3.1.2.2
   Dodecanoyl-CoA (n-C12:0CoA) + H2O -> CoA + Dodecanoate (n-C12:0) + H+  (cytosol)
   Genes: WP_022859000.1

24. Fatty-acid-CoA ligase (tetradecanoate transport via vectoral Co-A coupling) (FACOAL140t2pp)
   ATP [cytosol] + CoA [cytosol] + H+ [periplasm] + Tetradecanoate (n-C14:0) [periplasm] -> AMP [cytosol] + H+ [cytosol] + Diphosphate [cytosol] + Tetradecanoyl-CoA (n-C14:0CoA) [cytosol]

25. Fatty-acid-CoA thioesterase (tetradecanoate) (FACOAE140), EC 3.1.2.2
   H2O + Tetradecanoyl-CoA (n-C14:0CoA) -> CoA + H+ + Tetradecanoate (n-C14:0)  (cytosol)
   Genes: WP_022859000.1

26. Fatty-acid-CoA ligase (hexadecenoate transport via vectoral Co-A coupling) (FACOAL161t2pp)
   ATP [cytosol] + CoA [cytosol] + H+ [periplasm] + Hexadecenoate (n-C16:1) [periplasm] -> AMP [cytosol] + H+ [cytosol] + Hexadecenoyl-CoA (n-C16:1CoA) [cytosol] + Diphosphate [cytosol]

27. Fatty-acid-CoA thioesterase (hexadecenoate) (FACOAE161)
   H2O + Hexadecenoyl-CoA (n-C16:1CoA) -> CoA + H+ + Hexadecenoate (n-C16:1)  (cytosol)
   Genes: WP_022859000.1

28. Glucosamine-1-phosphate N-acetyltransferase (G1PACT), EC 2.3.1.157
   Acetyl-CoA + D-Glucosamine 1-phosphate -> N-Acetyl-D-glucosamine 1-phosphate + CoA + H+  (cytosol)
   Genes: WP_022859368.1

29. UDP-N-acetylglucosamine diphosphorylase (UAGDP), EC 2.7.7.23
   N-Acetyl-D-glucosamine 1-phosphate + H+ + UTP -> Diphosphate + UDP-N-acetyl-D-glucosamine  (cytosol)
   Genes: WP_022859368.1

30. UDP-N-acetylglucosamine 1-carboxyvinyltransferase (UAGCVT), EC 2.5.1.7
   Phosphoenolpyruvate + UDP-N-acetyl-D-glucosamine -> Phosphate + UDP-N-acetyl-3-O-(1-carboxyvinyl)-D-glucosamine  (cytosol)
   Genes: WP_022859937.1

31. UDP-N-acetylenolpyruvoylglucosamine reductase (UAPGR), EC 1.3.1.98
   H+ + NADPH + UDP-N-acetyl-3-O-(1-carboxyvinyl)-D-glucosamine -> NADP+ + UDP-N-acetylmuramate  (cytosol)

32. UDP-N-acetylmuramoyl-L-alanine synthetase (UAMAS), EC 6.3.2.8
   L-Alanine + ATP + UDP-N-acetylmuramate -> ADP + H+ + Phosphate + UDP-N-acetylmuramoyl-L-alanine  (cytosol)
   Genes: WP_022859596.1

33. UDP-N-acetylmuramoyl-L-alanyl-D-glutamate synthetase (UAMAGS), EC 6.3.2.9
   ATP + D-Glutamate + UDP-N-acetylmuramoyl-L-alanine -> ADP + H+ + Phosphate + UDP-N-acetylmuramoyl-L-alanyl-D-glutamate  (cytosol)
   Genes: WP_026501969.1

34. UDP-N-acetylmuramoyl-L-alanyl-D-glutamyl-meso-2,6-diaminopimelate synthetase (UAAGDS), EC 6.3.2.13
   Meso-2,6-Diaminoheptanedioate + ATP + UDP-N-acetylmuramoyl-L-alanyl-D-glutamate -> ADP + H+ + Phosphate + UDP-N-acetylmuramoyl-L-alanyl-D-gamma-glutamyl-meso-2,6-diaminopimelate  (cytosol)
   Genes: WP_022859055.1 or WP_022860332.1

35. Alpha-D-glucose cytidylyltransferase (G1PCTYT), EC 2.7.7.33
   CTP + D-Glucose 1-phosphate + H+ <-> Diphosphate + CDP-glucose  (cytosol)

36. CDP glucose 4 6 dehydratase (CDPGLC46DH), EC 4.2.1.45
   CDP-glucose -> H2O + CDP-4-dehydro-6-deoxy-D-glucose  (cytosol)

37. CDP 4 dehydro 6 deoxyglucose reductase (CDP4D6DGLCRx)
   H+ + NADH + CDP-4-dehydro-6-deoxy-D-glucose -> H2O + NAD+ + CDP-4-dehydro-3-6-dideoxy-D-glucose  (cytosol)

38. CDP abequose synthase (CDPABEQS)
   H+ + NADH + CDP-4-dehydro-3-6-dideoxy-D-glucose -> NAD+ + CDP-abequose  (cytosol)

39. Glucose-1-phosphate thymidylyltransferase (G1PTT), EC 2.7.7.24
   DTTP + D-Glucose 1-phosphate + H+ -> DTDPglucose + Diphosphate  (cytosol)
   Genes: WP_022860073.1 or WP_022860181.1

40. DTDPglucose 4,6-dehydratase (TDPGDH), EC 4.2.1.46
   DTDPglucose -> DTDP-4-dehydro-6-deoxy-D-glucose + H2O  (cytosol)
   Genes: WP_022860182.1 or WP_026502079.1

41. DTDP-4-dehydrorhamnose 3,5-epimerase (TDPDRE), EC 5.1.3.13
   DTDP-4-dehydro-6-deoxy-D-glucose -> DTDP-4-dehydro-6-deoxy-L-mannose  (cytosol)

42. DTDP-4-dehydrorhamnose reductase (TDPDRR), EC 1.1.1.133
   DTDP-4-dehydro-6-deoxy-L-mannose + H+ + NADPH -> DTDP-L-rhamnose + NADP+  (cytosol)
   Genes: WP_081640912.1

43. UTP-glucose-1-phosphate uridylyltransferase (irreversible) (GALUi), EC 2.7.7.9
   D-Glucose 1-phosphate + H+ + UTP -> Diphosphate + UDPglucose  (cytosol)
   Genes: WP_022859457.1

44. UDPglucose 6-dehydrogenase (UDPGD), EC 1.1.1.22
   H2O + 2 NAD+ + UDPglucose -> 3 H+ + 2 NADH + UDP-D-glucuronate  (cytosol)
   Genes: WP_022860063.1

45. Glutamine-fructose-6-phosphate transaminase (GF6PTA), EC 2.6.1.16
   D-Fructose 6-phosphate + L-Glutamine -> D-Glucosamine 6-phosphate + L-Glutamate  (cytosol)
   Genes: WP_026501979.1

46. Phosphoglucosamine mutase (PGAMT), EC 5.4.2.10
   D-Glucosamine 1-phosphate <-> D-Glucosamine 6-phosphate  (cytosol)
   Genes: WP_022860119.1 or WP_026502033.1

47. Glutamate racemase (GLUR), EC 5.1.1.3
   D-Glutamate <-> L-Glutamate  (cytosol)
   Genes: WP_022859534.1

48. Mannose-1-phosphate guanylyltransferase (GDP) (MAN1PT2), EC 2.7.7.22
   GDP + H+ + D-Mannose 1-phosphate -> GDP-D-mannose + Phosphate  (cytosol)
   Genes: WP_022859986.1

49. Myo-inositol 1-phosphatase (MI1PP), EC 3.1.3.25
   H2O + 1D-myo-Inositol 1-phosphate -> Myo-Inositol + Phosphate  (cytosol)

50. O-antigen Acetyl-Transferase (OACT)
   Acetyl-CoA + Undecaprenyl diphosphate galactose-rhamnose-mannose-abequose -> CoA + Undecaprenyl diphosphate galactose-rhamnose-mannose-abequose-acetyl  (cytosol)

51. Undecaprenyl-diphosphatase (UDCPDP)
   H2O + Undecaprenyl diphosphate -> H+ + Phosphate + Undecaprenyl phosphate  (cytosol)
   Genes: WP_022859436.1

Genes: WP_022859175.1, WP_022859940.1, WP_022859000.1, WP_022859368.1, WP_022860073.1, WP_022860181.1, WP_022859457.1, WP_026501979.1, WP_022859534.1, WP_022859986.1, WP_022859846.1, WP_022859592.1, WP_022860119.1, WP_026502033.1, WP_081640912.1, WP_022860182.1, WP_026502079.1, WP_022859055.1, WP_022860332.1, WP_026501937.1, WP_022859937.1, WP_026501971.1, WP_026501969.1, WP_022859596.1, WP_022859436.1, WP_022860063.1, WP_022859591.1